Organism: Mus musculus (translated from human by orthology)
Modification: phosphorylation
Evidence: text mining, prediction, high-throughput screens or automatic expansion of pathway diagrams; not curated as such by hand; the effect may be indirect

Proteins and sites reported downstream:
Cfl2: Ser3 [Sparser; PMID 30716360]
Crk: Ser125 [PhosphoNetworks]
[this protein]: Thr505 [RLIMS-P; PMID 23082153]
Mmp14: Tyr573 [REACH; PMID 32859889]
Prkcd: Ser307 [PhosphoNetworks]
Ptk2b: Thr15 [PhosphoNetworks]; Ser392 [PhosphoNetworks]

Upstream protein: Limk2
Protein name: LIM domain kinase 2